# Coenzyme metabolism > iron-sulfur cluster assembly machinery > mitochondrial ISC system > assembly phase > scaffold protein (ISU)

Organism: Oropetium thomaeum
Source: MapMan bin assignment (PLAZA 5.0)

Genes assigned to this bin (2):
- Ot_Chr3_g11700
- Ot_Chr5_g03848

Identifier: 7.11.2.1.2
Parent bin: Coenzyme metabolism > iron-sulfur cluster assembly machinery > mitochondrial ISC system > assembly phase
